# Polyketide sugar unit biosynthesis - Terriglobus saanensis
KEGG pathway tsa00523
Organism: Terriglobus saanensis (Prokaryotes > Bacteria > Acidobacteriota > Terriglobus)
Derived from the reference map by orthology, which does not show that the pathway is active here.
Class: Metabolism > Metabolism of terpenoids and polyketides

[dTDP-L-Rha biosynthesis, Glc-1P => dTDP-L-Rha (module M00793, complete in this genome)]
(1) D-Glucose 1-phosphate => dTDP-glucose. dTTP + D-Glucose 1-phosphate <=> Diphosphate + dTDP-glucose (R02328, EC 2.7.7.24). Catalysed by glucose-1-phosphate thymidylyltransferase: AciPR4_2070.
(2) dTDP-glucose => dTDP-4-oxo-6-deoxy-D-glucose. dTDP-glucose <=> dTDP-4-oxo-6-deoxy-D-glucose + H2O (R06513, EC 4.2.1.46). Catalysed by dTDP-glucose 4,6-dehydratase: AciPR4_2071, AciPR4_2175.
(3) dTDP-4-oxo-6-deoxy-D-glucose <=> dTDP-4-dehydro-beta-L-rhamnose (R06514, EC 5.1.3.13). Catalysed by dTDP-4-dehydrorhamnose 3,5-epimerase: AciPR4_2072.
(4) dTDP-4-dehydro-beta-L-rhamnose => dTDP-L-rhamnose. dTDP-L-rhamnose + NADP+ <=> dTDP-4-dehydro-beta-L-rhamnose + NADPH + H+ (R02777, EC 1.1.1.133). Catalysed by dTDP-4-dehydrorhamnose reductase: AciPR4_2707.

[Further reactions]
- dTDP-6-deoxy-beta-L-talose <=> dTDP-L-rhamnose (R10279, EC 5.1.3.25). Catalysed by dTDP-L-rhamnose 4-epimerase: AciPR4_3734.

[Compounds on the reference map, across all species]
D-Glucose 1-phosphate; dTDP-4-dehydro-beta-L-rhamnose; dTDP-glucose; dTDP-6-deoxy-beta-L-talose; dTDP-L-rhamnose; dTDP-4-amino-4,6-dideoxy-D-glucose; dTDP-D-glucuronate; dTDP-3,4-dioxo-2,6-dideoxy-D-glucose; dTDP-D-fucose; dTDP-4-dimethylamino-4,6-dideoxy-5-C-methyl-D-allose; dTDP-4-oxo-5-C-methyl-L-rhamnose; dTDP-4-amino-4,6-dideoxy-5-C-methyl-D-allose; dTDP-4-oxo-6-deoxy-D-glucose; dTDP-3-oxo-6-deoxy-D-glucose; dTDP-3-oxo-4,6-dideoxy-D-glucose; dTDP-3-amino-3,4,6-trideoxy-D-glucose; dTDP-D-desosamine; dTDP-6-deoxy-D-allose; dTDP-3-methyl-4-oxo-2,6-dideoxy-L-allose; dTDP-L-mycarose; Maltol; dTDP-L-megosamine; dTDP-L-olivose; dTDP-L-oleandrose; dTDP-4-oxo-2,6-dideoxy-D-glucose; dTDP-3-amino-3,6-dideoxy-D-glucose; dTDP-4-oxo-6-deoxy-D-allose; dTDP-4-oxo-2,6-dideoxy-L-mannose; dTDP-4-oxo-2,6-dideoxy-D-allose; dTDP-D-mycaminose; dTDP-3-amino-2,3,6-trideoxy-4-keto-D-glucose; dTDP-5-dimethyl-L-lyxose; dTDP-3-oxo-2,6-dideoxy-D-glucose; dTDP-2,6-dideoxy-D-kanosamine; dTDP-D-angolosamine; dTDP-4-oxo-2,3,6-trideoxy-D-glucose; dTDP-4-amino-2,3,4,6-tetradeoxy-D-glucose; dTDP-D-forosamine; dTDP-3-methyl-4-oxo-2,6-dideoxy-D-glucose; dTDP-3-amino-3,6-dideoxy-alpha-D-galactopyranose; dTDP-3-dimethylamino-3,6-dideoxy-alpha-D-galactopyranose; dTDP-3-dehydro-6-deoxy-alpha-D-galactopyranose; dTDP-3-acetamido-3,6-dideoxy-alpha-D-galactopyranose; dTDP-alpha-D-fucofuranose; dTDP-3-O-methyl-4-oxo-2,6-dideoxy-L-mannose; dTDP-3-N,N-dimethylamino-2,3,6-trideoxy-4-keto-D-glucose; dTDP-3-N,N-dimethylamino-4-oxo-2,3,6-trideoxy-L-allose; dTDP-4-hydroxyamino-4,6-dideoxy-alpha-D-glucose; dTDP-4-deoxy-4-thio-alpha-D-digitoxose; dTDP-3-O-methyl-beta-L-rhamnose; dTDP-4-oxo-alpha-D-xylose; dTDP-4-oxo-2-deoxy-alpha-D-pentos-2-ene; dTDP-4-oxo-2-deoxy-beta-L-xylose; dTDP-4-amino-2,4-dideoxy-beta-L-xylose; dTDP-4-methylamino-2,4-dideoxy-beta-L-xylose; dTDP-4-ethylamino-3-O-methyl-2,4-dideoxy-L-threo-pentopyranose; dTDP-3-methyl-4-oxo-alpha-D-ribopyranose; dTDP-madurosamine

[Modules complete in this genome]
- dTDP-L-Rha biosynthesis, Glc-1P => dTDP-L-Rha (M00793)
